Acinetobacter oleivorans DR1

Carbohydrate-active enzymes of this genome, by CAZy family (locus or protein name [GenBank protein]).
Taxonomy ID: 436717
Lineage: cellular organisms; Bacteria; Pseudomonadati; Pseudomonadota; Gammaproteobacteria; Moraxellales; Moraxellaceae; Acinetobacter; Acinetobacter oleivorans
Glycoside Hydrolases (GH) in 15 proteins; GlycosylTransferases (GT) in 26 proteins; Carbohydrate Esterases (CE) in 3 proteins; Carbohydrate-Binding Modules (CBM) in 3 proteins

GH3
  AOLE_16960 [ADI92279.1]
GH23
  AOLE_03965 [ADI89690.1]
  AOLE_02355 [ADI89372.1]
  AOLE_03950 [ADI89687.1]
  AOLE_18465 [ADI92575.1]
GH23+CBM50+CBM50+CBM50+CBM50+CBM50+CBM50+CBM50+CBM50
  AOLE_14065 [ADI91700.1]
GH24
  AOLE_06790 [ADI90251.1]
GH25
  AOLE_18415 [ADI92565.1]
GH103
  AOLE_19380 [ADI92758.1]
  AOLE_05445 [ADI89986.1]
GH108
  AOLE_14900 [ADI91867.1]
  AOLE_13215 [ADI91530.1]
GHnc
  AOLE_04520 [ADI89801.1]
  AOLE_05440 [ADI89985.1]
GT2
  AOLE_04715 [ADI89840.1]
  AOLE_04210 [ADI89739.1]
  AOLE_02725 [ADI89446.1]
  AOLE_13130 [ADI91513.1]
  AOLE_16860 [ADI92259.1]
  AOLE_06355 [ADI90164.1]
  AOLE_14660 [ADI91819.1]
  AOLE_19080 [ADI92698.1]
GT4
  AOLE_02730 [ADI89447.1]
  AOLE_17275 [ADI92340.1]
  AOLE_16950 [ADI92277.1]
  AOLE_19110 [ADI92704.1]
  AOLE_19085 [ADI92699.1]
  AOLE_19100 [ADI92702.1]
GT19
  AOLE_10450 [ADI90979.1]
GT20
  AOLE_15650 [ADI92017.1]
GT25
  AOLE_02740 [ADI89449.1]
GT28
  AOLE_00705 (MurG) [ADI89044.1]
GT30
  AOLE_00820 [ADI89067.1]
GT51
  AOLE_05610 [ADI90019.1]
  AOLE_14395 [ADI91766.1]
  AOLE_01470 [ADI89197.1]
GT83
  AOLE_04200 (fragment) [ADI89737.1]
GT119
  AOLE_05450 [ADI89987.1]
  AOLE_18170 [ADI92518.1]
GT122
  AOLE_19090 [ADI92700.1]
CE4
  AOLE_00635 [ADI89030.1]
CE4+GH153
  AOLE_14665 [ADI91820.1]
CE11
  AOLE_00735 (LpxC) [ADI89050.1]
CBM50
  AOLE_15565 [ADI92000.1]
  AOLE_18515 [ADI92585.1]